Glycolate biosynthesis in Pseudomonas karstica

Class: Organic acid metabolism. Proteins placed by automatic annotation (unreviewed entries).

Sub-pathway: glycolate from 2-phosphoglycolate
Step 1 of 1: phosphoglycolate phosphatase (EC 3.1.3.18). Genes: GIR22_07695 (A0A7X2UXH8)
  2-phosphoglycolate + H2O = glycolate + phosphate [RHEA:14369]
